Organism: Thermomonospora echinospora. Proteins placed by automatic annotation (unreviewed entries).

Sub-pathway: dimethylallyl diphosphate from (2E)-4-hydroxy-3-methylbutenyl diphosphate
Step 1 of 1: 4-hydroxy-3-methylbut-2-enyl diphosphate reductase (EC 1.17.7.4). Genes: ispH (SAMN04489712_105235, A0A1H6A728)
  isopentenyl diphosphate + 2 oxidized [2Fe-2S]-[ferredoxin] + H2O = (2E)-4-hydroxy-3-methylbut-2-enyl diphosphate + 2 reduced [2Fe-2S]-[ferredoxin] + 2 H(+) [RHEA:24488]
  dimethylallyl diphosphate + 2 oxidized [2Fe-2S]-[ferredoxin] + H2O = (2E)-4-hydroxy-3-methylbut-2-enyl diphosphate + 2 reduced [2Fe-2S]-[ferredoxin] + 2 H(+) [RHEA:24825]
Step 1 of 1: 4-hydroxy-3-methylbut-2-enyl diphosphate reductase (EC 1.17.7.4). Genes: ispH (SAMN04489712_10559, A0A1H5ZWU8)
  dimethylallyl diphosphate + 2 oxidized [2Fe-2S]-[ferredoxin] + H2O = (2E)-4-hydroxy-3-methylbut-2-enyl diphosphate + 2 reduced [2Fe-2S]-[ferredoxin] + 2 H(+) [RHEA:24825]
  isopentenyl diphosphate + 2 oxidized [2Fe-2S]-[ferredoxin] + H2O = (2E)-4-hydroxy-3-methylbut-2-enyl diphosphate + 2 reduced [2Fe-2S]-[ferredoxin] + 2 H(+) [RHEA:24488]

Sub-pathway: dimethylallyl diphosphate from isopentenyl diphosphate
Step 1 of 1: isopentenyl-diphosphate Delta-isomerase (EC 5.3.3.2). Genes: idi (SAMN04489712_103215, A0A1H5XEA9)
  isopentenyl diphosphate = dimethylallyl diphosphate [RHEA:23284]

Pathway: dimethylallyl diphosphate biosynthesis (isoprenoid biosynthesis) in Thermomonospora echinospora.
